L-arginine biosynthesis in Streptococcus sanguinis SK36

Class: Amino-acid biosynthesis. Proteins placed by automatic annotation (unreviewed entries).

Sub-pathway: N(2)-acetyl-L-ornithine from L-glutamate
Step 1 of 4: amino-acid N-acetyltransferase (EC 2.3.1.1); glutamate N-acetyltransferase (EC 2.3.1.35). Genes: argJ (SSA_0758, A3CLY5)
  L-glutamate + acetyl-CoA = N-acetyl-L-glutamate + CoA + H(+) [RHEA:24292]
  N(2)-acetyl-L-ornithine + L-glutamate = N-acetyl-L-glutamate + L-ornithine [RHEA:15349]
Step 4 of 4: acetylornithine transaminase (EC 2.6.1.11). Genes: argD (SSA_0760, A3CLY7)
  N(2)-acetyl-L-ornithine + 2-oxoglutarate = N-acetyl-L-glutamate 5-semialdehyde + L-glutamate [RHEA:18049]

Sub-pathway: carbamoyl phosphate from bicarbonate
Step 1 of 1: carbamoyl-phosphate synthase (glutamine-hydrolyzing) (EC 6.3.5.5). Genes: carA (SSA_1342, A3CNI6)
  hydrogencarbonate + L-glutamine + 2 ATP + H2O = carbamoyl phosphate + L-glutamate + 2 ADP + phosphate + 2 H(+) [RHEA:18633]
  L-glutamine + H2O = L-glutamate + NH4(+) [RHEA:15889]

Not placed at a step:
Other members. Genes: ahrC (SSA_0678, A3CLR1), argR (SSA_0743, A3CLX1), argR (SSA_2261, A3CR18)
